Nitrotoluene degradation - Acinetobacter gyllenbergii
KEGG pathway agyl00633
Organism: Acinetobacter gyllenbergii (Prokaryotes > Bacteria > other Gammaproteobacteria > Acinetobacter)
Genes are placed on KEGG's reference pathway by orthology. The organism may not use every step.
Class: Metabolism > Xenobiotics biodegradation and metabolism

## Reactions
Trinitrotoluene => 4-Hydroxylamino-2,6-dinitrotoluene. Trinitrotoluene + 2 NADPH + 2 H+ <=> 4-Hydroxylamino-2,6-dinitrotoluene + 2 NADP+ + H2O (R08014, EC 1.-.-.-). Catalysed by nitroreductase / dihydropteridine reductase: nfsB (FPL18_00115).
Trinitrotoluene => 4-Hydroxylamino-2,6-dinitrotoluene. Trinitrotoluene + 2 NADH + 2 H+ <=> 4-Hydroxylamino-2,6-dinitrotoluene + 2 NAD+ + H2O (R08017, EC 1.-.-.-). Catalysed by nitroreductase / dihydropteridine reductase: nfsB.
Trinitrotoluene => 2-Hydroxylamino-4,6-dinitrotoluene. Trinitrotoluene + 2 NADH + 2 H+ <=> 2-Hydroxylamino-4,6-dinitrotoluene + 2 NAD+ + H2O (R08042, EC 1.-.-.-). Catalysed by nitroreductase / dihydropteridine reductase: nfsB.
